One subsystem of Gut microbiome atlas model msp_0776, a genome-scale metabolic model of unclassified Clostridiales Family XIII. Incertae Sedis (metagenomic species pangenome msp_0776): 50 reactions.
The model file names no subsystems; reactions are grouped by the subsystem or pathway that their identifiers have in BiGG, VMH, KEGG or MetaCyc, so a group may be only a fragment of its pathway.

reaction | equation | compartment | EC | gene rule | PMID
Cytidine-5'-monophosphate phosphohydrolase | H2O + CMP → Phosphate + H+ + Cytidine | cytosol | 3.1.3.5, 3.1.3.5 | - | -
ATP:cytidine 5'-phosphotransferase | ATP + Cytidine → ADP + CMP | cytosol | 2.7.1.48 | - | -
UTP:cytidine 5'-phosphotransferase | UTP + Cytidine → UDP + CMP | cytosol | 2.7.1.48 | - | -
GTP:cytidine 5'-phosphotransferase | GTP + Cytidine → GDP + CMP | cytosol | 2.7.1.48 | - | -
ITP:cytidine 5'-phosphotransferase | ITP + Cytidine → CMP + IDP | cytosol | 2.7.1.48 | - | -
Cytidine aminohydrolase | H2O + H+ + Cytidine → NH3 + Uridine | cytosol | 3.5.4.5 | - | -
ATP:uridine 5'-phosphotransferase | ATP + Uridine → ADP + UMP | cytosol | 2.7.1.48 | - | -
ATP:nucleoside-phosphate phosphotransferase | ATP + UMP ⇌ ADP + UDP | cytosol | 2.7.4.4, 2.7.4.14, 2.7.4.22, 2.7.4.- | - | -
Uridine 5'-monophosphate phosphohydrolase | H2O + UMP → Phosphate + H+ + Uridine | cytosol | 3.1.3.5, 3.1.3.5 | - | -
UTP:uridine 5'-phosphotransferase | UTP + Uridine → UDP + UMP | cytosol | 2.7.1.48 | - | -
Orotidine-5'-phosphate carboxy-lyase | H+ + Orotidylic acid ⇌ CO2 + UMP | cytosol | 4.1.1.23 | - | -
GTP:uridine 5'-phosphotransferase | GTP + Uridine → GDP + UMP | cytosol | 2.7.1.48 | - | -
ITP:uridine 5'-phosphotransferase | ITP + Uridine → IDP + UMP | cytosol | 2.7.1.48 | - | -
Uridine:orthophosphate ribosyltransferase | Phosphate + H+ + Uridine ⇌ Uracil + Ribose 1-phosphate | cytosol | 2.4.2.2, 2.4.2.3 | - | -
UMP:pyrophosphate phosphoribosyltransferase | Uracil + PRPP → PPi + UMP | cytosol | 2.4.2.9 | - | -
5,6-Dihydrouracil:NAD+ oxidoreductase | NADH + H+ + Uracil → NAD + Hydrouracil | cytosol | 1.3.1.1 | - | -
5,6-Dihydrouracil amidohydrolase | H2O + Hydrouracil → H+ + 3-Ureidopropanoate | cytosol | 3.5.2.2 | - | -
N-Carbamoyl-beta-alanine amidohydrolase | H2O + 2 H+ + 3-Ureidopropanoate → CO2 + NH3 + beta-Alanine | cytosol | 3.5.1.6 | - | -
Uracil hydro-lyase (adding D-ribose 5-phosphate) | Uracil + ribose-5-phosphate → H2O + Pseudouridine 5'-phosphate | cytosol | 4.2.1.70 | - | -
deoxyuridine:orthophosphate 2-deoxy-D-ribosyltransferase | Phosphate + H+ + Deoxyuridine ⇌ Uracil + deoxyribose-1-phosphate | cytosol | 2.4.2.1, 2.4.2.4, 2.4.2.23, 2.4.2.2 | - | -
Thymidine:orthophosphate deoxyribosyltransferase | Phosphate + H+ + Thymidine ⇌ Thymine + deoxyribose-1-phosphate | cytosol | 2.4.2.4 | - | -
5,6-Dihydrothymine:NAD+ oxidoreductase | NADH + H+ + Thymine → NAD + Dihydrothymine | cytosol | 1.3.1.1 | - | -
5,6-Dihydrothymine amidohydrolase | H2O + Dihydrothymine → H+ + 3-Ureidoisobutyrate | cytosol | 3.5.2.2 | - | -
3-Ureidoisobutyrate amidohydrolase | H2O + 2 H+ + 3-Ureidoisobutyrate → CO2 + NH3 + 3-Aminoisobutanoate | cytosol | 3.5.1.6 | - | -
Cytidine:orthophosphate alpha-D-ribosyltransferase | Phosphate + H+ + Cytidine ⇌ Cytosine + Ribose 1-phosphate | cytosol | 2.4.2.2 | - | -
dGTP:uridine 5'-phosphotransferase | dGTP + Uridine → UMP + dGDP | cytosol | 2.7.1.48 | - | -
dUTP:uridine 5'-phosphotransferase | Uridine + dUTP → UMP + dUDP | cytosol | 2.7.1.48 | - | -
ATP:dTMP phosphotransferase | ATP + dUMP ⇌ ADP + dUDP | cytosol | 2.7.4.4, 2.7.4.9 | - | -
dGTP:cytidine 5'-phosphotransferase | dGTP + Cytidine → CMP + dGDP | cytosol | 2.7.1.48 | - | -
dUTP:cytidine 5'-phosphotransferase | dUTP + Cytidine → CMP + dUDP | cytosol | 2.7.1.48 | - | -
ATP:CMP phosphotransferase | ATP + CMP ⇌ ADP + CDP | cytosol | 2.7.4.14 | - | -
UTP:ammonia ligase(ADP-forming) | ATP + NH3 + UTP ⇌ ADP + Phosphate + CTP + 2 H+ | cytosol | 6.3.4.2 | - | -
UTP:ammonia ligase(ADP-forming) | H2O + ATP + L-Glutamine + UTP → ADP + Phosphate + L-Glutamate + CTP + 2 H+ | cytosol | 6.3.4.2 | - | -
Carbon-dioxide:L-glutamine amido-ligase (ADP-forming, | H2O + 2 ATP + L-Glutamine + H2CO3 → 2 ADP + Phosphate + L-Glutamate + H+ + Carbamoylphosphate | cytosol | 6.3.5.5 | - | -
Carbamoyl-phosphate:L-aspartate carbamoyltransferase | L-Aspartate + Carbamoylphosphate → Phosphate + 2 H+ + N-Carbamoyl-L-aspartate | cytosol | 2.1.3.2 | - | -
(S)-Dihydroorotate amidohydrolase | H2O + S-Dihydroorotate ⇌ H+ + N-Carbamoyl-L-aspartate | cytosol | 3.5.2.3 | - | -
(S)-Dihydroorotate:oxygen oxidoreductase | O2 + S-Dihydroorotate → H2O2 + Orotate | cytosol | 1.3.3.1, 1.3.99.11 | - | -
Orotidine-5'-phosphate:pyrophosphate phosphoribosyltransferase | PRPP + Orotate → PPi + Orotidylic acid | cytosol | 2.4.2.10 | - | -
ATP:dTMP phosphotransferase | ATP + dTMP ⇌ ADP + dTDP | cytosol | 2.7.4.12, 2.7.4.9 | - | -
Deoxycytidine aminohydrolase | H2O + H+ + Deoxycytidine → NH3 + Deoxyuridine | cytosol | 3.5.4.14, 3.5.4.5 | - | -
ATP:deoxyuridine 5'-phosphotransferase | ATP + Deoxyuridine → ADP + dUMP | cytosol | 2.7.1.21 | - | -
5'-nucleotidase (dUMP) | H2O + dUMP → Phosphate + H+ + Deoxyuridine | cytosol | 3.1.3.5, 3.1.3.5 | - | -
ATP:pseudouridine 5'-phosphotransferase | ATP + Pseudouridine → ADP + Pseudouridine 5'-phosphate | cytosol | 2.7.1.83 | - | -
2',3'-Cyclic UMP 3'-nucleotidohydrolase | H2O + 2',3'-Cyclic UMP → 3'-UMP | cytosol | 3.1.4.16 | - | -
Uridine 3'-monophosphate phosphohydrolase | H2O + 3'-UMP → Phosphate + H+ + Uridine | cytosol | 3.1.3.6 | - | -
2',3'-Cyclic CMP 3'-nucleotidohydrolase | H2O + 2',3'-Cyclic CMP → 3'-CMP | cytosol | 3.1.4.16 | - | -
Cytidine 3'-phosphate phosphohydrolase | H2O + 3'-CMP → Phosphate + H+ + Cytidine | cytosol | 3.1.3.6 | - | -
Ribonucleotide reductase: UTP | UTP + trdrd → H2O + dUTP + trdox | cytosol | 1.17.4.2 | - | -
dUTP nucleotidohydrolase | H2O + dUTP → PPi + dUMP | cytosol | 3.6.1.19, 3.6.1.23 | - | -
TRDR | NADP + trdrd → NADPH + H+ + trdox | cytosol | 1.6.4.5, 1.8.1.9 | - | -

Subsystem: Pyrimidine metabolism